L-homocysteine biosynthesis in Paragemmobacter aquarius
Subsystem of Gemmobacter-aquarius (paromita98/RECONSTRUCTION-OF-GENOME-SCALE-METABOLIC-MODEL), a genome-scale metabolic model of Paragemmobacter aquarius. It holds 4 reactions and 2 genes.

- Acetyl-CoA + L-Homoserine => CoA + O-Acetyl-L-homoserine in the cytosol. Acetyl-CoA:L-homoserine O-acetyltransferase (EC 2.3.1.31), encoded by NZ_CP028918_1_1778019_1778930. KEGG R01776; MetaNetX MNXR100736.
- MTTL + O-Acetyl-L-homoserine => H+ + L-Methionine + Acetate in the cytosol. O-acetyl-L-homoserine:methanethiol 3-amino-3-carboxypropyltransferase (EC 2.5.1.49), encoded by NZ_CP028918_1_2382812_2381664. KEGG R00651; MetaNetX MNXR95634.
- O-Acetyl-L-homoserine + H2S => Acetate + Homocysteine in the cytosol. O-acetyl-L-homoserine:hydrogen sulfide S-(3-amino-3-carboxypropyl)transferase (EC 2.5.1.49), encoded by NZ_CP028918_1_2382812_2381664. KEGG R01287; MetaNetX MNXR95631.
- O-Acetyl-L-serine + H2S2O3 + trdrd => H+ + Acetate + Sulfite + L-Cysteine + trdox in the cytosol. O3-acetyl-L-serine:thiosulfate 2-amino-2-carboxyethyltransferase (reducing, L-cysteine-forming) (EC 2.5.1.49), encoded by NZ_CP028918_1_2382812_2381664. KEGG R04859; MetaNetX MNXR95636.

Genes: NZ_CP028918_1_2382812_2381664, NZ_CP028918_1_1778019_1778930